Target: COL14A1
Organism: Homo sapiens
Evidence: text mining, prediction, high-throughput screens or automatic expansion of pathway diagrams; not curated as such by hand
Identifier: Q05707
Protein name: Collagen alpha-1(XIV) chain

Text-mined or predicted regulation:
- AR (Androgen receptor) regulates transcription of COL14A1 [HTRIdb, ReMap, DoRothEA confidence D; PMID 20610535]
- Transcription factors without a cited paper, each regulates transcription of COL14A1: AHR, ARNT, BMAL1, BRF2, CEBPB, ERG, ESRRA, FOXO1, FOXP1, HIF1A, KLF3, MEIS1, MYOD1, NCOA3, NFIC, NME2, NR3C1, NR4A1, OTX2, PAX8, SIX2, SOX10, XBP1 [ReMap, DoRothEA confidence D]; CEBPA, ESR1, FOS, SOX2 [PAZAR, ReMap, DoRothEA confidence B]; CTCF, E2F1, GATA3, HNF4A, MITF, RUNX1, TAL1, TFAP2C [PAZAR, DoRothEA confidence D]; FOXA1, GATA2 [HOCOMOCO, PAZAR, ReMap, DoRothEA confidence B]; HOXB13 [JASPAR, ReMap, DoRothEA confidence C]; RUNX2 [HOCOMOCO, ReMap, DoRothEA confidence C]; SPI1 [HOCOMOCO, JASPAR, PAZAR, DoRothEA confidence C]; STAT1 [JASPAR, PAZAR, DoRothEA confidence C]